One subsystem of 754.3 (emmamglass/ProbioticsAndWomensHealth), a genome-scale metabolic model of Pasteurella dagmatis: 41 reactions and 22 genes.
The model file names no subsystems; reactions are grouped by the subsystem or pathway that their identifiers have in BiGG, VMH, KEGG or MetaCyc, so a group may be only a fragment of its pathway.
The model names genes by KEGG entries, such as rmb:K529_013675. These are probably homologs, not this organism's own genes.

- ATP + Palmitate + CoA → Palmitoyl-CoA + PPi + AMP + H+ in the cytosol. Acyl-Coenzyme A Ligase (EC 6.2.1.3), encoded by pdag:4362423_00697 or pdag:4362423_01276 or rmb:K529_013675 or bgm:CAL15_20670.
- H2CO3 + ATP + Acetyl-CoA → Malonyl-CoA + ADP + Phosphate + H+ in the cytosol. ACCOACr (EC 6.4.1.2), encoded by pdag:4362423_01237 or pdag:4362423_00889 or pdag:4362423_01236 or pdag:4362423_00773.
- H+ + Malonyl-CoA + ACP ⇌ CoA + Malonyl-acyl-carrierprotein- in the cytosol. FabD (EC 2.3.1.39, 2.3.1.85, 2.3.1.86), encoded by pdag:4362423_00073.
- Butyryl-ACP + Malonyl-acyl-carrierprotein- ⇌ 3-Oxohexanoyl-[acp] + CO2 + ACP in the cytosol. 3-oxo-hexanoyl-[acyl-carrier protein] synthase (EC 2.3.1.179, 2.3.1.180, 2.3.1.41), encoded by pdag:4362423_00207 or dex:HWD60_02110 or dvn:HQ394_00695 or aok:A3BBH6_12050 or pdag:4362423_01542 or sof:NCTC11214_00600 or pdag:4362423_01539.
- NADP + D-3-Hydroxyhexanoyl-[acp] ⇌ NADPH + 3-Oxohexanoyl-[acp] in the cytosol. 3-Hydroxyhexanoyl-[Acyl-Carrier Protein] Reductase (EC 1.1.1.100, 2.3.1.85, 2.3.1.86), encoded by pdag:4362423_01541 or pdag:4362423_00074.
- Myristoyl-ACP + Malonyl-acyl-carrierprotein- ⇌ 3-oxohexadecanoyl-acp + CO2 + ACP in the cytosol. 3-oxoacyl-[acyl-carrier-protein] synthase (EC 2.3.1.179, 2.3.1.180, 2.3.1.41), encoded by pdag:4362423_00207 or dex:HWD60_02110 or dvn:HQ394_00695 or aok:A3BBH6_12050 or pdag:4362423_01542 or sof:NCTC11214_00600 or pdag:4362423_01539.
- NADP + 2 H+ + R-3-hydroxypalmitoyl-acyl-carrierprotein- ⇌ NADPH + 3-oxohexadecanoyl-acp in the cytosol. (3R)-3-Hydroxypalmitoyl-[acyl-carrier-protein]:NADP+ oxidoreductase (EC 1.1.1.100, 2.3.1.85, 2.3.1.86), encoded by pdag:4362423_01541 or pdag:4362423_00074.
- Octanoyl-ACP + Malonyl-acyl-carrierprotein- ⇌ 3-oxodecanoyl-acp + CO2 + ACP in the cytosol. 3-oxo-decanoyl-[acyl-carrier protein] synthase (EC 2.3.1.179, 2.3.1.180, 2.3.1.41), encoded by pdag:4362423_00207 or dex:HWD60_02110 or dvn:HQ394_00695 or aok:A3BBH6_12050 or pdag:4362423_01542 or sof:NCTC11214_00600 or pdag:4362423_01539.
- NADP + (R)-3-Hydroxydecanoyl-[acyl-carrier protein] ⇌ NADPH + H+ + 3-oxodecanoyl-acp in the cytosol. (3R)-3-Hydroxydecanoyl-[acyl-carrier-protein]:NADP+ oxidoreductase (EC 1.1.1.100, 2.3.1.85, 2.3.1.86), encoded by pdag:4362423_01541 or pdag:4362423_00074.
- Dodecanoyl-ACP + Malonyl-acyl-carrierprotein- ⇌ 3-oxotetradecanoyl-acp + CO2 + ACP in the cytosol. Beta-Ketoacyl-Acp Synthetase (EC 2.3.1.179, 2.3.1.180, 2.3.1.41), encoded by pdag:4362423_00207 or dex:HWD60_02110 or dvn:HQ394_00695 or aok:A3BBH6_12050 or pdag:4362423_01542 or sof:NCTC11214_00600 or pdag:4362423_01539.
- NADP + HMA ⇌ NADPH + 3-oxotetradecanoyl-acp in the cytosol. 3-Oxo-Meristoyl-[Acyl-Carrier Protein] Reductase (EC 1.1.1.100, 2.3.1.85, 2.3.1.86), encoded by pdag:4362423_01541 or pdag:4362423_00074.
- Hexanoyl-ACP + H+ + Malonyl-acyl-carrierprotein- ⇌ 3-oxooctanoyl-acp + CO2 + ACP in the cytosol. 3-oxo-octanoyl-[acyl-carrier protein] synthase (EC 2.3.1.179, 2.3.1.180, 2.3.1.41), encoded by pdag:4362423_00207 or dex:HWD60_02110 or dvn:HQ394_00695 or aok:A3BBH6_12050 or pdag:4362423_01542 or sof:NCTC11214_00600 or pdag:4362423_01539.
- NADP + (R)-3-Hydroxyoctanoyl-[acyl-carrier protein] ⇌ NADPH + H+ + 3-oxooctanoyl-acp in the cytosol. (3R)-3-Hydroxyoctanoyl-[acyl-carrier-protein]:NADP+ oxidoreductase (EC 1.1.1.100, 2.3.1.85, 2.3.1.86), encoded by pdag:4362423_01541 or pdag:4362423_00074.
- Acetyl-ACP + Malonyl-acyl-carrierprotein- ⇌ Acetoacetyl-ACP + CO2 + ACP in the cytosol. Acetoacetyl-[Acyl-Carrier Protein] Synthase (EC 2.3.1.179, 2.3.1.180, 2.3.1.41), encoded by pdag:4362423_00207 or dex:HWD60_02110 or dvn:HQ394_00695 or aok:A3BBH6_12050 or pdag:4362423_01542 or sof:NCTC11214_00600 or pdag:4362423_01539.
- NADP + (R)-3-Hydroxybutanoyl-[acyl-carrier protein] ⇌ NADPH + Acetoacetyl-ACP in the cytosol. (3R)-3-Hydroxybutanoyl-[acyl-carrier protein]:NADP+ oxidoreductase (EC 1.1.1.100, 2.3.1.85, 2.3.1.86), encoded by pdag:4362423_01541 or pdag:4362423_00074.
- Decanoyl-ACP + Malonyl-acyl-carrierprotein- ⇌ 3-oxododecanoyl-acp + CO2 + ACP in the cytosol. 3-oxo-dodecanoyl-[acyl-carrier protein] synthase (EC 2.3.1.179, 2.3.1.180, 2.3.1.41), encoded by pdag:4362423_00207 or dex:HWD60_02110 or dvn:HQ394_00695 or aok:A3BBH6_12050 or pdag:4362423_01542 or sof:NCTC11214_00600 or pdag:4362423_01539.
- NADP + D-3-Hydroxydodecanoyl-[acp] ⇌ NADPH + 3-oxododecanoyl-acp in the cytosol. 3-Oxo-Dodecanoyl-[Acyl-Carrier Protein] Reductase (EC 1.1.1.100, 2.3.1.85, 2.3.1.86), encoded by pdag:4362423_01541 or pdag:4362423_00074.
- hexadecanoyl-acp + H+ + Malonyl-acyl-carrierprotein- ⇌ 3-Oxostearoyl-[acp] + CO2 + ACP in the cytosol. 3-Oxoacyl-[Acyl-Carrier-Protein] Synthase Homolog (EC 2.3.1.-, 2.3.1.179, 2.3.1.41), encoded by pdag:4362423_00207 or dex:HWD60_02110 or dvn:HQ394_00695 or aok:A3BBH6_12050 or pdag:4362423_01542 or sof:NCTC11214_00600 or pdag:4362423_01539.
- Acetyl-CoA + ACP ⇌ CoA + Acetyl-ACP in the cytosol. acetyl-CoA:[acyl-carrier-protein] S-acetyltransferase (EC 2.3.1.179, 2.3.1.180, 2.3.1.38), no gene assigned.
- (R)-3-Hydroxyoctanoyl-[acyl-carrier protein] ⇌ (2E)-Octenoyl-[acp] + H2O in the cytosol. Fatty-Acid Synthase (EC 2.3.1.85, 2.3.1.86, 4.2.1.58), encoded by pdag:4362423_01393 or pdag:4362423_00869 or dov:DSCO28_21750.
- NADPH + H+ + (2E)-Octenoyl-[acp] ⇌ NADP + Octanoyl-ACP in the cytosol. Enoyl-[Acyl-Carrier-Protein] Reductase (Nadph) (N-C8:0) (EC 1.3.1.10, 1.3.1.39, 2.3.1.85), encoded by pdag:4362423_01168.
- NAD + Octanoyl-ACP ⇌ NADH + H+ + (2E)-Octenoyl-[acp] in the cytosol. Trans Oct-2-Enoyl-[Acp] Reductase (EC 1.3.1.9, 2.3.1.86), encoded by pdag:4362423_01168.
- D-3-Hydroxyhexanoyl-[acp] ⇌ (2E)-Hexenoyl-[acp] + H2O in the cytosol. Fatty-Acid Synthase (EC 2.3.1.85, 2.3.1.86, 4.2.1.58), encoded by pdag:4362423_01393 or pdag:4362423_00869 or dov:DSCO28_21750.
- NADPH + H+ + (2E)-Hexenoyl-[acp] ⇌ NADP + Hexanoyl-ACP in the cytosol. Enoyl-[Acyl-Carrier-Protein] Reductase (Nadph) (N-C6:0) (EC 1.3.1.10, 1.3.1.39, 2.3.1.85), encoded by pdag:4362423_01168.
- NAD + Hexanoyl-ACP ⇌ NADH + H+ + (2E)-Hexenoyl-[acp] in the cytosol. Trans Hex-2-Enoyl-[Acp]-Reductase (EC 1.3.1.9, 2.3.1.86), encoded by pdag:4362423_01168.
- (R)-3-Hydroxydecanoyl-[acyl-carrier protein] ⇌ (2E)-Decenoyl-[acp] + H2O + H+ in the cytosol. Fatty-Acid Synthase (EC 2.3.1.85, 2.3.1.86, 4.2.1.58), encoded by pdag:4362423_01393 or pdag:4362423_00869 or dov:DSCO28_21750.
- NAD + Decanoyl-ACP ⇌ NADH + 2 H+ + (2E)-Decenoyl-[acp] in the cytosol. 2enoyl-acp reductase (c10:0) (EC 1.3.1.9, 2.3.1.86), encoded by pdag:4362423_01168.
- NADPH + 2 H+ + (2E)-Decenoyl-[acp] ⇌ NADP + Decanoyl-ACP in the cytosol. Enoyl-[Acyl-Carrier-Protein] Reductase (Nadph) (N-C10:0) (EC 1.3.1.10, 2.3.1.85), encoded by pdag:4362423_01168.
- (2E)-Decenoyl-[acp] ⇌ cis-3-Decenoyl-[acyl-carrier protein] in the cytosol. decenoyl-[acyl-carrier-protein] delta2-trans-delta3-cis-isomerase (EC 5.3.3.14), encoded by pdag:4362423_00869.
- (R)-3-Hydroxybutanoyl-[acyl-carrier protein] ⇌ But-2-enoyl-[acyl-carrier protein] + H2O in the cytosol. Crotonoyl-[Acyl-Carrier-Protein] Hydratase (EC 4.2.1.58), encoded by pdag:4362423_01393 or pdag:4362423_00869 or dov:DSCO28_21750.
- NAD + Butyryl-ACP ⇌ NADH + 2 H+ + But-2-enoyl-[acyl-carrier protein] in the cytosol. 2enoyl-acp reductase (c4:0) (EC 1.3.1.9, 2.3.1.86), encoded by pdag:4362423_01168.
- NADPH + 2 H+ + But-2-enoyl-[acyl-carrier protein] ⇌ NADP + Butyryl-ACP in the cytosol. Enoyl-[Acyl-Carrier-Protein] Reductase (Nadph) (N-C4:0) (EC 1.3.1.10), encoded by pdag:4362423_01168.
- D-3-Hydroxydodecanoyl-[acp] ⇌ (2E)-Dodecenoyl-[acp] + H2O in the cytosol. Fatty-Acid Synthase (EC 2.3.1.85, 2.3.1.86, 4.2.1.58), encoded by pdag:4362423_01393 or pdag:4362423_00869 or dov:DSCO28_21750.
- NAD + Dodecanoyl-ACP ⇌ NADH + 2 H+ + (2E)-Dodecenoyl-[acp] in the cytosol. Trans Dodec-2-Enoyl-[Acp] Reductase (EC 1.3.1.9, 2.3.1.86), encoded by pdag:4362423_01168.
- NADPH + 2 H+ + (2E)-Dodecenoyl-[acp] ⇌ NADP + Dodecanoyl-ACP in the cytosol. Enoyl-[Acyl-Carrier-Protein] Reductase (Nadph) (N-C12:0) (EC 1.3.1.10, 1.3.1.39, 2.3.1.85), encoded by pdag:4362423_01168.
- HMA ⇌ (2E)-Tetradecenoyl-[acp] + H2O in the cytosol. Fatty-Acid Synthase (EC 2.3.1.85, 2.3.1.86, 4.2.1.59), encoded by pdag:4362423_01393 or pdag:4362423_00869 or dov:DSCO28_21750.
- NAD + Myristoyl-ACP ⇌ NADH + 2 H+ + (2E)-Tetradecenoyl-[acp] in the cytosol. C-acyltransferase(decarboxylating, oxoacyl- and enoyl-reducing) (EC 1.3.1.9, 2.3.1.86), encoded by pdag:4362423_01168.
- NADP + Myristoyl-ACP ⇌ NADPH + 2 H+ + (2E)-Tetradecenoyl-[acp] in the cytosol. C-acyltransferase(decarboxylating, oxoacyl- and enoyl-reducing and (EC 1.3.1.10, 2.3.1.85), encoded by pdag:4362423_01168.
- R-3-hydroxypalmitoyl-acyl-carrierprotein- + 2 H+ ⇌ (2E)-Hexadecenoyl-[acp] + H2O in the cytosol. Fatty-Acid Synthase (EC 2.3.1.85, 2.3.1.86, 4.2.1.61), encoded by pdag:4362423_01393 or pdag:4362423_00869 or dov:DSCO28_21750.
- NADPH + H+ + (2E)-Hexadecenoyl-[acp] ⇌ NADP + hexadecanoyl-acp in the cytosol. Hexadecanoyl-[Acyl-Carrier Protein:Malonyl-Coa (EC 1.3.1.10, 2.3.1.85), encoded by pdag:4362423_01168.
- NAD + hexadecanoyl-acp ⇌ NADH + H+ + (2E)-Hexadecenoyl-[acp] in the cytosol. 2enoyl-acp reductase (c16:0) (EC 1.3.1.9, 2.3.1.86), encoded by pdag:4362423_01168.

Subsystem: Fatty acid biosynthesis